# Dorso-ventral axis formation - Helicoverpa zea (corn earworm)
KEGG pathway hze04320
Organism: Helicoverpa zea (corn earworm) (Eukaryotes > Animals > Insects > Lepidoptera)
Projected from a reference pathway through KEGG orthologs, so not all of it need apply to this organism.
Class: Organismal Systems > Development and regeneration

Interactions and regulation (reference wiring, genes placed by orthology):
- aos inhibits Egfr.
- Egfr activates drk.
- Sos binds drk.
- Ras85D binds drk.
- Ras85D activates raf.
- raf phosphorylates Dsor1.
- Dsor1 phosphorylates rl.
- rl phosphorylates pnt.
- rl inhibits aop.
- pnt inhibits br.

Genes:
- Egfr (124644860): epidermal growth factor receptor isoform X1 [K04361; EC 2.7.10.1]
- drk (124633004): growth factor receptor-bound protein 2 [K04364]
- Sos (124643630): protein son of sevenless [K03099]
- Ras85D (124637035): LOW QUALITY PROTEIN: GTPase HRas-like [K07827]
- raf (124635954): raf homolog serine/threonine-protein kinase Raf isoform X1 [K04365; EC 2.7.11.1]
- Dsor1 (124636901): dual specificity mitogen-activated protein kinase kinase dSOR1 [K04368; EC 2.7.12.2]
- rl (124630960): mitogen-activated protein kinase 1 [K04371; EC 2.7.11.24]
- aop (124632361): ets DNA-binding protein pokkuri [K03211]
- pnt (124640410): ETS-like protein pointed isoform X1 [K02678]
- br (124637411): broad-complex core protein isoforms 1/2/3/4/5 isoform X1 [K02174]
- aos (124637172): protein giant-lens [K02104]
- N (124636369): neurogenic locus Notch protein isoform X1 [K02599]
- _Bre3 (124632466): beta-1,4-mannosyltransferase egh [K02359; EC 2.4.1.-]
- 124633483: beta-1,3-galactosyltransferase brn-like isoform X1 [K02175; EC 2.4.1.62, 2.4.1.-]
- orb (124634432): cytoplasmic polyadenylation element-binding protein 1-B isoform X1 [K02602]
- orb2 (124644400): cytoplasmic polyadenylation element-binding protein 2 isoform X1 [K02602]
- aub (124629736): piwi-like protein Siwi [K02156]
- 124633274: piwi-like protein Siwi [K02156]
- Ago3 (124638854): piwi-like protein Ago3 [K02156]
- sqd (124634222): RNA-binding protein squid isoform X1 [K03102]
- 124629504: CUGBP Elav-like family member 1 isoform X1 [K02177]
- capu (124629577): formin-2 isoform X1 [K02184]
- spir (124646358): protein spire isoform X1 [K02098]
